Pathway: Biosynthesis of various plant secondary metabolites - Wenzhouxiangella sp. AB-CW3
KEGG pathway wez00999
Organism: Wenzhouxiangella sp. AB-CW3 (Prokaryotes > Bacteria > other Gammaproteobacteria > Wenzhouxiangella)
Projected from a reference pathway through KEGG orthologs, so not all of it need apply to this organism.
Class: Metabolism > Biosynthesis of other secondary metabolites

[Reactions]
  L-Methionine => S-Adenosyl-L-methionine. Orthophosphate + Diphosphate + S-Adenosyl-L-methionine <=> ATP + L-Methionine + H2O (R00177, EC 2.5.1.6). Catalysed by S-adenosylmethionine synthetase: IC757_14160.
  3-Dehydroshikimate => 3,5-Dehydroshikimate. 3-Dehydroshikimate + NADP+ <=> 3,5-Dehydroshikimate + NADPH + H+ (R12885, EC 1.1.1.25). Catalysed by shikimate dehydrogenase: aroE (IC757_15185).
